Sulfur metabolism in Hipposideros armiger

Class: Energy metabolism. Proteins placed by automatic annotation (unreviewed entries).

Member: sulfite oxidase (EC 1.8.3.1). Genes: SUOX (A0A8B7TFT8)
  sulfite + O2 + H2O = sulfate + H2O2 [RHEA:24600]
